Organism: Sciurus vulgaris. Proteins placed by automatic annotation (unreviewed entries).

Sub-pathway: dopamine from L-tyrosine
Step 1 of 2: tyrosine 3-monooxygenase (EC 1.14.16.2). Genes: TH (A0A8D2JNF6)
  (6R)-L-erythro-5,6,7,8-tetrahydrobiopterin + L-tyrosine + O2 = (4aS,6R)-4a-hydroxy-L-erythro-5,6,7,8-tetrahydrobiopterin + L-dopa [RHEA:18201]

Pathway: dopamine biosynthesis (catecholamine biosynthesis) in Sciurus vulgaris.
